# Photosynthesis > photophosphorylation > pseudo-cyclic electron flow > flavodiiron protein heterodimer > component FLVa

Organism: Physcomitrium patens
Source: MapMan bin assignment (PLAZA 5.0)

Genes assigned to this bin (2):
- LOC112291487 (uncharacterized LOC112291487)
- LOC112284006 (uncharacterized LOC112284006)

Identifier: 1.1.7.1.1
Parent bin: Photosynthesis > photophosphorylation > pseudo-cyclic electron flow > flavodiiron protein heterodimer
